# Cimetidine H2 Anti-Histamine Action Pathway (SMP0123152, PW124499)

Organism: Homo sapiens
Category: Drug Action

## Summary
Cimetidine is an H2 receptor antagonist drug that is mainly used to treat peptic ulcers and heartburns. It works by acting as a competitive inhibitor and blocks the action of histamine on Histamine H2 receptors. This ultimately reduces gastric acid secretion in the stomach lumen by parietal cells that is caused by histamines interaction with the H2 receptor. This receptors activation causes downstream cascading signals that target the transporters pumping out hydrogen ions which leads to the secretion of acid in the stomach lumen.

## Reactions among these elements
1. Adenosine triphosphate => cAMP + Pyrophosphate; catalysed by Guanine nucleotide-binding protein alpha (GNAS), Adenylate Cyclase  (ADCY10)
2. Adenosine triphosphate => cAMP; catalysed by Guanine nucleotide-binding protein alpha (GNAS)
3. Water + Carbon dioxide => Hydrogen carbonate + Hydrogen Ion; catalysed by Carbonic anhydrase 1 (CA1)

## Proteins
Adenylate cyclase type 10 (ADCY10, Q96PN6); Chloride anion exchanger (SLC26A3, P40879); Solute carrier family 12 member 6 (SLC12A6, Q9UHW9); Carbonic anhydrase 1 (CA1, P00915); Histamine H2 receptor (HRH2, P25021); Potassium-transporting ATPase subunit beta (ATP4B, P51164); Potassium-transporting ATPase alpha chain 1 (ATP4A, P20648)

## Genes in the diagram
PRKACA, PRKACB, PRKAR1A, PRKAR1B, PRKAR2B, ATP1B4, GNAS, GNB1, PRKACG, PRKAR2A

## Compounds and other labels in the diagram
Activation; Adenosine triphosphate; Carbon dioxide; Chloride ion; Cimetidine; Guanosine diphosphate; Histamine; Hydrochloric acid; Hydrogen; Hydrogen carbonate; Hydrogen Ion; Inhibition; Magnesium; Pentagastrin; Potassium; Protein kinase A; Sodium; Water; Zinc (II) ion

## References
PMID 9733675, PMID 16723495, PMID 29126136, PMID 11423534, PMID 11932268, PMID 12609998, PMID 3104879, PMID 2121614, PMID 15489334, PMID 1656976, PMID 15057823, PMID 2160952, PMID 2176086